Organism: Arcanobacterium haemolyticum DSM 20595. Proteins placed by automatic annotation (unreviewed entries).

Sub-pathway: isopentenyl diphosphate from 1-deoxy-D-xylulose 5-phosphate
Step 1 of 6: 1-deoxy-D-xylulose-5-phosphate reductoisomerase (EC 1.1.1.267). Genes: dxr (Arch_0605, D7BN42)
  2-C-methyl-D-erythritol 4-phosphate + NADP(+) = 1-deoxy-D-xylulose 5-phosphate + NADPH + H(+) [RHEA:13717]
Step 2 of 6: 2-C-methyl-D-erythritol 4-phosphate cytidylyltransferase (EC 2.7.7.60). Genes: ispD (Arch_1662, D7BL17)
  2-C-methyl-D-erythritol 4-phosphate + CTP + H(+) = 4-CDP-2-C-methyl-D-erythritol + diphosphate [RHEA:13429]
Step 3 of 6: 4-(cytidine 5'-diphospho)-2-C-methyl-D-erythritol kinase (EC 2.7.1.148). Genes: ispE (Arch_1587, D7BKU4)
  4-CDP-2-C-methyl-D-erythritol + ATP = 4-CDP-2-C-methyl-D-erythritol 2-phosphate + ADP + H(+) [RHEA:18437]
Step 4 of 6: 2-C-methyl-D-erythritol 2,4-cyclodiphosphate synthase (EC 4.6.1.12). Genes: ispF (Arch_1661, D7BL16)
  4-CDP-2-C-methyl-D-erythritol 2-phosphate = 2-C-methyl-D-erythritol 2,4-cyclic diphosphate + CMP [RHEA:23864]
Step 5 of 6: (E)-4-hydroxy-3-methylbut-2-enyl-diphosphate synthase (flavodoxin) (EC 1.17.7.3). Genes: ispG (Arch_0607, D7BN44)
  (2E)-4-hydroxy-3-methylbut-2-enyl diphosphate + oxidized [flavodoxin] + H2O + 2 H(+) = 2-C-methyl-D-erythritol 2,4-cyclic diphosphate + reduced [flavodoxin] [RHEA:43604]
Step 6 of 6: 4-hydroxy-3-methylbut-2-enyl diphosphate reductase (EC 1.17.7.4). Genes: ispH (Arch_1499, D7BKM0)
  dimethylallyl diphosphate + 2 oxidized [2Fe-2S]-[ferredoxin] + H2O = (2E)-4-hydroxy-3-methylbut-2-enyl diphosphate + 2 reduced [2Fe-2S]-[ferredoxin] + 2 H(+) [RHEA:24825]
  isopentenyl diphosphate + 2 oxidized [2Fe-2S]-[ferredoxin] + H2O = (2E)-4-hydroxy-3-methylbut-2-enyl diphosphate + 2 reduced [2Fe-2S]-[ferredoxin] + 2 H(+) [RHEA:24488]

Pathway: isopentenyl diphosphate biosynthesis via DXP pathway (isoprenoid biosynthesis) in Arcanobacterium haemolyticum DSM 20595.
